Organism: Xanthomonas oryzae pv. oryzae PXO99A. Proteins placed by automatic annotation (unreviewed entries).

Member: glutathione gamma-glutamate hydrolase (EC 3.4.19.13); gamma-glutamyltransferase (EC 2.3.2.2). Genes: ggt (PXO_00307, A0A0K0GK51)
  an S-substituted glutathione + H2O = an S-substituted L-cysteinylglycine + L-glutamate [RHEA:59468]
  an N-terminal (5-L-glutamyl)-[peptide] + an alpha-amino acid = 5-L-glutamyl amino acid + an N-terminal L-alpha-aminoacyl-[peptide] [RHEA:23904]
  glutathione + H2O = L-cysteinylglycine + L-glutamate [RHEA:28807]

Pathway: glutathione metabolism (sulfur metabolism) in Xanthomonas oryzae pv. oryzae PXO99A.
